Organism: Lysinibacillus composti. Proteins placed by automatic annotation (unreviewed entries).

Sub-pathway: N(2)-acetyl-L-ornithine from L-glutamate
Step 1 of 4: amino-acid N-acetyltransferase (EC 2.3.1.1); glutamate N-acetyltransferase (EC 2.3.1.35). Genes: argJ (EBB45_17740, A0A3N9UMT5), argJ (EBB45_03205, A0A3N9UVV0)
  L-glutamate + acetyl-CoA = N-acetyl-L-glutamate + CoA + H(+) [RHEA:24292]
  N(2)-acetyl-L-ornithine + L-glutamate = N-acetyl-L-glutamate + L-ornithine [RHEA:15349]
Step 2 of 4: acetylglutamate kinase (EC 2.7.2.8). Genes: argB (EBB45_03200, A0A3N9UL22)
  N-acetyl-L-glutamate + ATP = N-acetyl-L-glutamyl 5-phosphate + ADP [RHEA:14629]
Step 3 of 4: N-acetyl-gamma-glutamyl-phosphate reductase (EC 1.2.1.38). Genes: argC (EBB45_03210, A0A3N9UW27)
  N-acetyl-L-glutamate 5-semialdehyde + phosphate + NADP(+) = N-acetyl-L-glutamyl 5-phosphate + NADPH + H(+) [RHEA:21588]
Step 4 of 4: acetylornithine transaminase (EC 2.6.1.11). Genes: argD (EBB45_03195, A0A3N9UL21)
  N(2)-acetyl-L-ornithine + 2-oxoglutarate = N-acetyl-L-glutamate 5-semialdehyde + L-glutamate [RHEA:18049]

Sub-pathway: carbamoyl phosphate from bicarbonate
Step 1 of 1: carbamoyl-phosphate synthase (glutamine-hydrolyzing) (EC 6.3.5.5). Genes: carA (EBB45_08595, A0A3N9UT22)
  hydrogencarbonate + L-glutamine + 2 ATP + H2O = carbamoyl phosphate + L-glutamate + 2 ADP + phosphate + 2 H(+) [RHEA:18633]
  L-glutamine + H2O = L-glutamate + NH4(+) [RHEA:15889]
Step 1 of 1: carbamoyl-phosphate synthase (glutamine-hydrolyzing) (EC 6.3.5.5); carbamoyl-phosphate synthase (ammonia) (EC 6.3.4.16). Genes: carB (EBB45_08590, A0A3N9UG26)
  hydrogencarbonate + L-glutamine + 2 ATP + H2O = carbamoyl phosphate + L-glutamate + 2 ADP + phosphate + 2 H(+) [RHEA:18633]
  hydrogencarbonate + NH4(+) + 2 ATP = carbamoyl phosphate + 2 ADP + phosphate + 2 H(+) [RHEA:18029]

Sub-pathway: L-arginine from L-ornithine and carbamoyl phosphate
Step 2 of 3: argininosuccinate synthase (EC 6.3.4.5). Genes: argG (EBB45_00755, A0A3N9UJL4)
  L-citrulline + L-aspartate + ATP = 2-(N(omega)-L-arginino)succinate + AMP + diphosphate + H(+) [RHEA:10932]
Step 3 of 3: argininosuccinate lyase (EC 4.3.2.1). Genes: argH (EBB45_17870, A0A3N9U702), argH (EBB45_11200, A0A3N9UDX6), argH (EBB45_00750, A0A3N9UJG5)
  2-(N(omega)-L-arginino)succinate = fumarate + L-arginine [RHEA:24020]

Not placed at a step:
Other members. Genes: argR (EBB45_01510, A0A3N9UJZ1)

Pathway: L-arginine biosynthesis (amino-acid biosynthesis) in Lysinibacillus composti.
